# O-Antigen nucleotide sugar biosynthesis - Aurantimicrobium sp. MWH-Uga1
KEGG pathway auw00541
Organism: Aurantimicrobium sp. MWH-Uga1 (Prokaryotes > Bacteria > Actinomycetota > Aurantimicrobium)
The steps and any description are KEGG's general ones. This genome's genes are matched to them by orthology.
Class: Metabolism > Glycan biosynthesis and metabolism

dTDP-L-Rha biosynthesis, Glc-1P => dTDP-L-Rha (module M00793, partly present):
1. D-Glucose 1-phosphate => dTDP-glucose. dTTP + D-Glucose 1-phosphate <=> Diphosphate + dTDP-glucose (R02328, EC 2.7.7.24). Catalysed by glucose-1-phosphate thymidylyltransferase: rmlA (AURUGA1_01218).
2. dTDP-glucose => dTDP-4-oxo-6-deoxy-D-glucose. dTDP-glucose <=> dTDP-4-oxo-6-deoxy-D-glucose + H2O (R06513, EC 4.2.1.46). Catalysed by dTDP-glucose 4,6-dehydratase: rmlB (AURUGA1_01245).
3. dTDP-4-oxo-6-deoxy-D-glucose <=> dTDP-4-dehydro-beta-L-rhamnose (R06514, EC 5.1.3.13). Catalysed by dTDP-4-dehydrorhamnose 3,5-epimerase: novW (AURUGA1_01217).
4. dTDP-4-dehydro-beta-L-rhamnose => dTDP-L-rhamnose. Reaction R02777. No gene is listed for this step.

Further reactions:
  UDP-glucose => UDP-glucuronate. UDP-glucose + H2O + 2 NAD+ <=> UDP-glucuronate + 2 NADH + 2 H+ (R00286, EC 1.1.1.22). Catalysed by UDPglucose 6-dehydrogenase: tuaD (AURUGA1_01346).
  dTDP-4-oxo-6-deoxy-D-glucose => dTDP-4-amino-4,6-dideoxy-D-galactose. dTDP-4-amino-4,6-dideoxy-D-galactose + 2-Oxoglutarate <=> dTDP-4-oxo-6-deoxy-D-glucose + L-Glutamate (R04438, EC 2.6.1.59). Catalysed by dTDP-4-amino-4,6-dideoxygalactose transaminase: rffA (AURUGA1_01205).
  UDP-N-acetyl-D-mannosamine => UDP-N-acetyl-D-mannosaminouronate. UDP-N-acetyl-D-mannosamine + 2 NAD+ + H2O <=> UDP-N-acetyl-D-mannosaminouronate + 2 NADH + 2 H+ (R03317, EC 1.1.1.336). Catalysed by UDP-N-acetyl-D-mannosaminuronic acid dehydrogenase: algD_1 (AURUGA1_01214), algD_2 (AURUGA1_01237).
  D-Mannose 1-phosphate <=> GDP-mannose. GTP + D-Mannose 1-phosphate <=> Diphosphate + GDP-mannose (R00885, EC 2.7.7.13). Catalysed by mannose-1-phosphate guanylyltransferase: algA (AURUGA1_01304).
  D-Glucose 1-phosphate <=> UDP-glucose. UTP + D-Glucose 1-phosphate <=> Diphosphate + UDP-glucose (R00289, EC 2.7.7.9). Catalysed by UTP--glucose-1-phosphate uridylyltransferase: gtaB_1 (AURUGA1_01259), gtaB_2 (AURUGA1_01486).
  N-Acetyl-alpha-D-glucosamine 1-phosphate => UDP-N-acetyl-alpha-D-glucosamine. UTP + N-Acetyl-alpha-D-glucosamine 1-phosphate <=> Diphosphate + UDP-N-acetyl-alpha-D-glucosamine (R00416, EC 2.7.7.23). Catalysed by bifunctional UDP-N-acetylglucosamine pyrophosphorylase / glucosamine-1-phosphate N-acetyltransferase: glmU_1 (AURUGA1_00345).
